Vesicle trafficking > ER export trafficking > Coat protein II (COPII) coatomer machinery > coat protein complex > Sec23/24 cargo adaptor subcomplex
Capsicum annuum, MapMan bin assignment (PLAZA 5.0)

Identifier: 22.1.1.1.3
Parent bin: Vesicle trafficking > ER export trafficking > Coat protein II (COPII) coatomer machinery > coat protein complex
Child terms with annotated genes: Vesicle trafficking > ER export trafficking > Coat protein II (COPII) coatomer machinery > coat protein complex > Sec23/24 cargo adaptor subcomplex > component Sec23 (4); Vesicle trafficking > ER export trafficking > Coat protein II (COPII) coatomer machinery > coat protein complex > Sec23/24 cargo adaptor subcomplex > component Sec24 (3)

Vesicle trafficking > ER export trafficking > Coat protein II (COPII) coatomer machinery > coat protein complex > Sec23/24 cargo adaptor subcomplex > component Sec23 (4):
CAN.G1310.14, CAN.G1818.3, CAN.G638.75, CAN.G700.23

Vesicle trafficking > ER export trafficking > Coat protein II (COPII) coatomer machinery > coat protein complex > Sec23/24 cargo adaptor subcomplex > component Sec24 (3):
- CAN.G809.4
- CAN.G1549.18
- CAN.G1549.17
